Energy Metabolism in Desulfonatronovibrio hydrogenovorans DSM 9292
Subsystem of EMBL GEMs Desulfonatronovibrio hydrogenovorans DSM 9292, a genome-scale metabolic model of Desulfonatronovibrio hydrogenovorans DSM 9292. It holds 6 reactions and 4 genes.
The model file names no subsystems; reactions are grouped by the subsystem or pathway that their identifiers have in BiGG, VMH, KEGG or MetaCyc, so a group may be only a fragment of its pathway.

reaction | equation | compartment | EC | gene rule | PMID
FERIRDe: Quinon:iron(III) oxidoreductase | 2 Fe3+ [extracellular space] + Ubiquinol [cytosol] => 2 Fe2+ [extracellular space] + 2 H+ [extracellular space] + Ubiquinone [cytosol] | several | - | - | -
FLNDPR2r: Flavodoxin : nadp reductase | 2 Flavodoxin reduced + H+ + Nicotinamide adenine dinucleotide - reduced + 2 Nicotinamide adenine dinucleotide phosphate <=> 2 Flavodoxin semi oxidized + Nicotinamide adenine dinucleotide + 2 Nicotinamide adenine dinucleotide phosphate - reduced | cytosol | - | - | -
NADHDH: NADH dehydrogenase | 3 H+ [cytosol] + Nicotinamide adenine dinucleotide - reduced [cytosol] + Ubiquinone [cytosol] => Nicotinamide adenine dinucleotide [cytosol] + 2 H+ [extracellular space] + Ubiquinol [cytosol] | several | - | WP_028574011.1 | -
OMCPPCI: Outer Membrane Cytochrome Periplasmic Cytochrome redox (electrons in) | Outer Membrane Cytochrome c type reduced 1(low potential) [extracellular space] + Periplasmic cytochromes c type oxidized [periplasm] => Outer Membrane Cytochrome c type oxidized (low potential) [extracellular space] + Periplasmic cytochromes c type - reduced [periplasm] | several | - | - | -
RDXR: Rubredoxin oxidoreductase | Nicotinamide adenine dinucleotide - reduced + 2 Rubredoxin oxidized => H+ + Nicotinamide adenine dinucleotide + 2 Rubredoxin reduced | cytosol | - | WP_028574125.1 and WP_084301599.1 | -
ROO: Rubredoxin oxygen reductase | 4 H+ + O2 + 4 Rubredoxin reduced => 2 H2O + 4 Rubredoxin oxidized | cytosol | - | WP_028573835.1 and WP_084301599.1 | -